Organism: Aquella oligotrophica DSM 100970, genome GCF_002892535.1 (Betaproteobacteria); 10 of 11 orthologous groups of one pathway present.

- PrsA, Phosphoribosylpyrophosphate synthetase (COG0462; EC 2.7.6.1): CUN60_RS11915 (WP_245866354.1, 312 aa)
  D-ribose 5-phosphate + ATP = 5-phospho-alpha-D-ribose 1-diphosphate + AMP + H(+)
- HisG, ATP phosphoribosyltransferase (COG0040; EC 2.4.2.17): CUN60_RS10270 (WP_102951953.1, 292 aa)
  1-(5-phospho-beta-D-ribosyl)-ATP + diphosphate = 5-phospho-alpha-D-ribose 1-diphosphate + ATP
- HisI2, Phosphoribosyl-ATP pyrophosphohydrolase (COG0140; EC 3.6.1.31): CUN60_RS01320 (WP_102950298.1, 212 aa)
  1-(5-phospho-beta-D-ribosyl)-ATP + H2O = 1-(5-phospho-beta-D-ribosyl)-5'-AMP + diphosphate + H(+)
- HisI1, Phosphoribosyl-AMP cyclohydrolase (COG0139; EC 3.5.4.19): CUN60_RS01320 (WP_102950298.1, 212 aa)
  1-(5-phospho-beta-D-ribosyl)-5'-AMP + H2O = 1-(5-phospho-beta-D-ribosyl)-5-[(5-phospho-beta-D-ribosylamino)methylideneamino]imidazole-4-carboxamide
- HisA, Phosphoribosylformimino-5-aminoimidazole carboxamide ribonucleotide (ProFAR) isomerase (COG0106; EC 5.3.1.16): CUN60_RS05095 (WP_102950993.1, 242 aa)
  1-(5-phospho-beta-D-ribosyl)-5-[(5-phospho-beta-D-ribosylamino)methylideneamino]imidazole-4-carboxamide = 5-[(5-phospho-1-deoxy-D-ribulos-1-ylimino)methylamino]-1-(5-phospho-beta-D-ribosyl)imidazole-4-carboxamide
- HisF, Imidazole glycerol-phosphate, synthase subunit (COG0107; EC 4.3.2.10): CUN60_RS01325 (WP_102950299.1, 255 aa)
  5-[(5-phospho-1-deoxy-D-ribulos-1-ylimino)methylamino]-1-(5-phospho-beta-D-ribosyl)imidazole-4-carboxamide + L-glutamine = D-erythro-1-(imidazol-4-yl)glycerol 3-phosphate + 5-amino-1-(5-phospho-beta-D-ribosyl)imidazole-4-carboxamide + L-glutamate + H(+)
- HisH, Imidazole glycerol-phosphate synthase, glutamine amidotransferase subunit (COG0118; EC 4.3.2.10): CUN60_RS05100 (WP_102950994.1, 207 aa)
  5-[(5-phospho-1-deoxy-D-ribulos-1-ylimino)methylamino]-1-(5-phospho-beta-D-ribosyl)imidazole-4-carboxamide + L-glutamine = D-erythro-1-(imidazol-4-yl)glycerol 3-phosphate + 5-amino-1-(5-phospho-beta-D-ribosyl)imidazole-4-carboxamide + L-glutamate + H(+)
- HisB2, Imidazole glycerol-phosphate dehydratase (COG0131; EC 4.2.1.19): CUN60_RS09575 (WP_102951825.1, 557 aa)
  D-erythro-1-(imidazol-4-yl)glycerol 3-phosphate = 3-(imidazol-4-yl)-2-oxopropyl phosphate + H2O
- HisB1/GmhB, Histidinol phosphatase, HAD superfamily (COG0241; EC 3.1.3.15): CUN60_RS01520 (WP_102950336.1, 187 aa)
  L-histidinol phosphate + H2O = L-histidinol + phosphate
- HisD, Histidinol dehydrogenase (COG0141; EC 1.1.1.23): CUN60_RS09600 (WP_102951830.1, 431 aa)
  L-histidinol + 2 NAD(+) + H2O = L-histidine + 2 NADH + 3 H(+)
Not found in this genome: HIS2 (COG1387)

Pathway or system: Histidine biosynthesis.
